7962 (GEMsforTrophicLevels): Fatty acid biosynthesis
Organism: Cyprinus carpio
73 reactions and 46 genes.

1. HMR_0709, EC 3.1.2.2, 3.1.2.22
   H2O + palmitoyl-CoA → CoA + H+ + palmitate  (peroxisome)
   Genes: ENSCCRG00000000203 or ENSCCRG00000000265 or ENSCCRG00000024020 or ENSCCRG00000024829 or ENSCCRG00000040945 or ENSCCRG00000041323 or ENSCCRG00000046875 or ENSCCRG00000050521 or ENSCCRG00000051608
   Evidence: PMID 10092594, 6151837

2. HMR_2172, EC 3.1.2.14, 3.1.2.21
   dodecanoyl-[ACP] + H2O → [ACP] + H+ + lauric acid  (cytosol)
   Genes: ENSCCRG00000016257 or ENSCCRG00000018531 or ENSCCRG00000020515 or ENSCCRG00000037925

3. HMR_2150, EC 2.3.1.85
   [ACP] + acetyl-CoA → acetyl-[ACP] + CoA  (cytosol)
   Genes: ENSCCRG00000018531
   Evidence: PMID 11750882, 4452359, 6137188, 7567999, 7834997, 8962082

4. HMR_2151, EC 2.3.1.85, 2.3.1.39
   [ACP] + malonyl-CoA → CoA + malonyl-[ACP]  (cytosol)
   Genes: ENSCCRG00000018531 or ENSCCRG00000020997 or ENSCCRG00000036559
   Evidence: PMID 11750882, 12882974, 4452359, 6137188, 7567999, 7834997, 8962082

5. HMR_2177, EC 3.1.2.14, 2.3.1.85
   H2O + tetradecanoyl-[ACP] → [ACP] + H+ + myristic acid  (cytosol)
   Genes: ENSCCRG00000016257 or ENSCCRG00000018531 or ENSCCRG00000020515 or ENSCCRG00000037925

6. HMR_2182, EC 3.1.2.14, 2.3.1.85
   H2O + hexadecanoyl-[ACP] → [ACP] + H+ + palmitate  (cytosol)
   Genes: ENSCCRG00000016257 or ENSCCRG00000018531 or ENSCCRG00000020515 or ENSCCRG00000037925
   Evidence: PMID 7567999

7. Fas180, EC 2.7.1.91
   3 H+ + malonyl-CoA + 2 NADPH + palmitate → CO2 + CoA + H2O + 2 NADP+ + stearate  (cytosol)
   Evidence: PMID 22041191

8. HMR_2248, EC 3.1.2.14, 2.3.1.85
   H2O + tridecanoyl-[ACP] → [ACP] + H+ + tridecylic acid  (cytosol)
   Genes: ENSCCRG00000016257 or ENSCCRG00000018531 or ENSCCRG00000020515 or ENSCCRG00000037925

9. HMR_2253, EC 3.1.2.14, 2.3.1.85
   H2O + pentadecanoyl-[ACP] → [ACP] + H+ + pentadecylic acid  (cytosol)
   Genes: ENSCCRG00000016257 or ENSCCRG00000018531 or ENSCCRG00000020515 or ENSCCRG00000037925

10. HMR_2258, EC 3.1.2.14, 2.3.1.85
   H2O + heptadecanoyl-[ACP] → [ACP] + H+ + margaric acid  (cytosol)
   Genes: ENSCCRG00000016257 or ENSCCRG00000018531 or ENSCCRG00000020515 or ENSCCRG00000037925

11. Fatty Acyl Coenzyme A Desaturase (N-C18:2CoA -> N-C18:3CoA), EC 1.14.19.1
   H+ + linolenoyl-CoA + NADH + O2 → (6Z,9Z,12Z,15Z)-octadecatetraenoyl-CoA + 2 H2O + NAD+  (cytosol)
   Genes: ENSCCRG00000013903 or ENSCCRG00000024656 or ENSCCRG00000039221 or ENSCCRG00000044685

12. Fatty-Acyl Coenzyme A Elongation (N-C20:4CoA), EC 2.3.1.86
   (6Z,9Z,12Z,15Z)-octadecatetraenoyl-CoA + 5 H+ + malonyl-CoA + 4 NADPH + O2 → (8Z,11Z,14Z,17Z)-eicosatetraenoyl-CoA + CO2 + CoA + 3 H2O + 4 NADP+  (cytosol)
   Genes: ENSCCRG00000013960 or ENSCCRG00000016135 or ENSCCRG00000016578 or ENSCCRG00000020136 or ENSCCRG00000020721 or ENSCCRG00000041705 or ENSCCRG00000043218 or ENSCCRG00000047177 or LOC109078047 or ENSCCRG00000048909
   Evidence: PMID 11138005, 15189125

13. Fatty Acyl Coenzyme A Desaturase (N-C18:2CoA -> N-C18:3CoA), EC 1.14.99.25
   H+ + linoleoyl-CoA + NADH + O2 → gamma-linolenoyl-CoA + 2 H2O + NAD+  (cytosol)
   Genes: ENSCCRG00000013903 or ENSCCRG00000024656 or ENSCCRG00000039221 or ENSCCRG00000044685

14. Fatty-Acyl Coenzyme A Elongation (N-C18:3CoA), EC 2.3.1.86
   gamma-linolenoyl-CoA + 5 H+ + malonyl-CoA + 4 NADPH + O2 → CO2 + CoA + dihomo-gamma-linolenoyl-CoA + 3 H2O + 4 NADP+  (cytosol)
   Genes: ENSCCRG00000013960 or ENSCCRG00000016135 or ENSCCRG00000016578 or ENSCCRG00000020136 or ENSCCRG00000020721 or ENSCCRG00000041705 or ENSCCRG00000043218 or ENSCCRG00000047177 or LOC109078047 or ENSCCRG00000048909
   Evidence: PMID 11138005, 15189125

15. Fatty Acyl Coenzyme A Desaturase (N-C22:4CoA -> N-C22:5CoA), EC 1.14.19.1
   H+ + NADH + O2 + (7Z,10Z,13Z,16Z)-docosatetraenoyl-CoA → (4Z,7Z,10Z,13Z,16Z)-docosapentaenoyl-CoA + 2 H2O + NAD+  (peroxisome)

16. Fatty Acyl Coenzyme A Desaturase (N-C22:5CoA -> N-C22:6CoA), EC 1.14.19.1
   H+ + NADH + O2 + (7Z,10Z,13Z,16Z,19Z)-docosapentaenoyl-CoA → (4Z,7Z,10Z,13Z,16Z,19Z)-docosahexaenoyl-CoA + 2 H2O + NAD+  (peroxisome)

17. Fatty-Acyl Coenzyme A Elongation (N-C20:4CoA), EC 2.3.1.86
   arachidonyl-CoA + 5 H+ + malonyl-CoA + 4 NADPH + O2 → (7Z,10Z,13Z,16Z)-docosatetraenoyl-CoA + CO2 + CoA + 3 H2O + 4 NADP+  (cytosol)
   Genes: ENSCCRG00000013960 or ENSCCRG00000016135 or ENSCCRG00000016578 or ENSCCRG00000020136 or ENSCCRG00000020721 or ENSCCRG00000041705 or ENSCCRG00000043218 or ENSCCRG00000047177 or LOC109078047 or ENSCCRG00000048909
   Evidence: PMID 11138005, 15189125

18. Fatty-Acyl Coenzyme A Elongation (N-C20:5CoA), EC 2.3.1.86
   (5Z,8Z,11Z,14Z,17Z)-eicosapentaenoyl-CoA + 5 H+ + malonyl-CoA + 4 NADPH + O2 → (7Z,10Z,13Z,16Z,19Z)-docosapentaenoyl-CoA + CO2 + CoA + 3 H2O + 4 NADP+  (cytosol)
   Genes: ENSCCRG00000013960 or ENSCCRG00000016135 or ENSCCRG00000016578 or ENSCCRG00000020136 or ENSCCRG00000020721 or ENSCCRG00000041705 or ENSCCRG00000043218 or ENSCCRG00000047177 or LOC109078047 or ENSCCRG00000048909
   Evidence: PMID 11138005, 15189125

19. Fatty Acyl Coenzyme A Synthase (N-C8:0CoA), Lumped Reaction, EC 2.3.1.86
   acetyl-CoA + 9 H+ + 3 malonyl-CoA + 6 NADPH → 3 CO2 + 3 CoA + 3 H2O + 6 NADP+ + octanoyl-CoA  (cytosol)
   Genes: ENSCCRG00000018531
   Evidence: PMID 11756679, 15507492, 2669958

20. Fatty Acyl Coenzyme A Synthase (N-C10:0CoA), EC 2.3.1.86
   3 H+ + malonyl-CoA + 2 NADPH + octanoyl-CoA → CO2 + CoA + decanoyl-CoA + H2O + 2 NADP+  (cytosol)
   Evidence: PMID 11756679, 15507492, 2669958

21. Fatty-Acyl Coenzyme A Synthase (N-C12:0CoA), EC 2.3.1.86
   decanoyl-CoA + 3 H+ + malonyl-CoA + 2 NADPH → CO2 + CoA + H2O + lauroyl-CoA + 2 NADP+  (cytosol)
   Evidence: PMID 11756679, 15507492

22. Fatty-Acyl Coenzyme A Synthase (N-C14:0CoA), EC 2.3.1.86
   3 H+ + lauroyl-CoA + malonyl-CoA + 2 NADPH → CO2 + CoA + H2O + myristoyl-CoA + 2 NADP+  (cytosol)
   Evidence: PMID 11756679, 15507492, 2669958

23. Fatty-Acyl Coenzyme A Synthase (N-C16:0CoA), EC 2.3.1.86
   3 H+ + malonyl-CoA + myristoyl-CoA + 2 NADPH → CO2 + CoA + H2O + 2 NADP+ + palmitoyl-CoA  (cytosol)
   Evidence: PMID 11756679, 15507492, 2669958

24. Palmitoyl Coenzyme A Desaturase (N-C16:0CoA -> N-C16:1CoA), EC 1.14.19.1
   H+ + NADH + O2 + palmitoyl-CoA → 2 H2O + NAD+ + palmitoleoyl-CoA  (cytosol)
   Genes: ENSCCRG00000001451 or ENSCCRG00000013039 or ENSCCRG00000013160
   Evidence: PMID 14967823

25. RE3241, EC 2.3.1.16
   H+ + malonyl-CoA + palmitoleoyl-CoA → CO2 + CoA + 3-Oxo-Cis-9-Octadecenoyl Coenzyme A  (cytosol)
   Genes: ENSCCRG00000013960 or ENSCCRG00000016135 or ENSCCRG00000016578 or ENSCCRG00000020136 or ENSCCRG00000020721 or ENSCCRG00000041705 or ENSCCRG00000043218 or ENSCCRG00000047177 or LOC109078047 or ENSCCRG00000048909
   Evidence: PMID 10970790

26. RE3242, EC 2.3.1.16
   H+ + NADPH + 3-Oxo-Cis-9-Octadecenoyl Coenzyme A ⇌ NADP+ + 3(S)-Hydroxy-Cis-9-Octadecenoyl Coenzyme A  (cytosol)
   Evidence: PMID 10970790

27. RE3243, EC 4.2.1.17
   3(S)-Hydroxy-Cis-9-Octadecenoyl Coenzyme A ⇌ H2O + Trans,Cis-2,9-Octadecadienoyl Coenzyme A  (cytosol)
   Evidence: PMID 10970790, 11567032, 2114179

28. RE3244, EC 5.1.99.4
   H+ + NADPH + Trans,Cis-2,9-Octadecadienoyl Coenzyme A ⇌ NADP+ + oleoyl-CoA  (cytosol)
   Evidence: PMID 10970790

29. Fatty Acyl Coenzyme A Desaturase (N-C18:1CoA -> N-C18:2CoA), EC 1.14.99.25
   H+ + NADH + O2 + oleoyl-CoA → (6Z,9Z)-octadecadienoyl-CoA + 2 H2O + NAD+  (cytosol)
   Genes: ENSCCRG00000013903 or ENSCCRG00000024656 or ENSCCRG00000039221 or ENSCCRG00000044685

30. Fatty-Acyl Coenzyme A Synthase (N-C18:0CoA), EC 2.3.1.86
   3 H+ + malonyl-CoA + 2 NADPH + palmitoyl-CoA → CO2 + CoA + H2O + 2 NADP+ + stearoyl-CoA  (cytosol)
   Evidence: PMID 11756679, 15507492, 2669958

31. Stearoyl Coenzyme A Desaturase (N-C18:0CoA -> N-C18:1CoA), EC 1.14.19.1
   H+ + NADH + O2 + stearoyl-CoA → 2 H2O + NAD+ + oleoyl-CoA  (cytosol)
   Genes: ENSCCRG00000001451 or ENSCCRG00000013039 or ENSCCRG00000013160
   Evidence: PMID 14967823

32. Stearoyl Coenzyme A Desaturase (N-C18:0CoA -> N-C18:1CoA), EC 1.14.19.1
   H+ + NADH + O2 + stearoyl-CoA → 2 H2O + NAD+ + 11-Octadecenoyl Coenzyme A  (cytosol)
   Genes: ENSCCRG00000001451 or ENSCCRG00000013039 or ENSCCRG00000013160
   Evidence: PMID 14967823

33. Fatty Acyl Coenzyme A Desaturase (N-C18:1CoA -> N-C18:2CoA), EC 1.14.19.1
   H+ + NADH + O2 + 11-Octadecenoyl Coenzyme A → (6Z,9Z)-octadecadienoyl-CoA + 2 H2O + NAD+  (cytosol)
   Genes: ENSCCRG00000013903 or ENSCCRG00000024656 or ENSCCRG00000039221 or ENSCCRG00000044685

34. Stearoyl Coenzyme A Desaturase (N-C18:0CoA -> N-C18:1CoA), EC 1.14.19.1
   H+ + NADH + O2 + stearoyl-CoA → (2E)-octadecenoyl-CoA + 2 H2O + NAD+  (cytosol)
   Genes: ENSCCRG00000001451 or ENSCCRG00000013039 or ENSCCRG00000013160
   Evidence: PMID 14967823

35. Fatty Acyl Coenzyme A Desaturase (N-C18:1CoA -> N-C18:2CoA), EC 1.14.99.25
   (2E)-octadecenoyl-CoA + H+ + NADH + O2 → (6Z,9Z)-octadecadienoyl-CoA + 2 H2O + NAD+  (cytosol)
   Genes: ENSCCRG00000013903 or ENSCCRG00000024656 or ENSCCRG00000039221 or ENSCCRG00000044685

36. Desaturation of Myristic Acid to 9-Tetradecenoic Acid, EC 1.14.19.1
   H+ + myristoyl-CoA + NADH + O2 → 2 H2O + NAD+ + Tetradecenoyl Coenzyme A (N-C14:1)  (cytosol)
   Genes: ENSCCRG00000013903 or ENSCCRG00000024656 or ENSCCRG00000039221 or ENSCCRG00000044685

37. B-Ketoacyl Synthetase (Palmitate, N-C16:0), EC 2.3.1.85
   acetyl-CoA + 20 H+ + 7 malonyl-CoA + 14 NADPH → 7 CO2 + 8 CoA + 6 H2O + 14 NADP+ + palmitate  (cytosol)
   Evidence: PMID 11756679, 15507492, 2669958

38. (3R)-3-Hydroxytetradecanoyl-[Acyl-Carrier-Protein]:NADP+ Oxidoreductase Fatty Acid Biosynthesis, EC 2.3.1.85
   HMA + NADP+ → 3-oxotetradecanoyl-[ACP] + H+ + NADPH  (cytosol)
   Genes: ENSCCRG00000018531
   Evidence: PMID 11750882, 4452359, 6137188, 7567999, 7834997, 8962082

39. Fatty Acid Synthase Polyunsaturated Fatty Acid Biosynthesis, EC 2.3.1.85
   H+ + NADPH + 3-Oxostearoyl-ACP → NADP+ + 3-Hydroxystearoyl-ACP  (cytosol)
   Genes: ENSCCRG00000018531
   Evidence: PMID 11750882, 4452359, 6137188, 7567999, 7834997, 8962082

40. Fatty Acid Synthase Polyunsaturated Fatty Acid Biosynthesis, EC 2.3.1.85
   3-Hydroxystearoyl-ACP → H2O + (2E)-Octadecenoyl-ACP  (cytosol)
   Genes: ENSCCRG00000018531
   Evidence: PMID 7567999

41. Fatty Acid Synthase Polyunsaturated Fatty Acid Biosynthesis, EC 2.3.1.85
   H+ + NADPH + (2E)-Octadecenoyl-ACP → NADP+ + Stearoyl-ACP  (cytosol)
   Genes: ENSCCRG00000018531
   Evidence: PMID 7567999

42. Oleoyl-Acp Hydrolase, EC 2.3.1.85
   H2O + Stearoyl-ACP → [ACP] + H+ + stearate  (cytosol)
   Genes: ENSCCRG00000016257 or ENSCCRG00000020515 or ENSCCRG00000037925
   Evidence: PMID 7567999

43. Palmitoyl Coenzyme A Hydrolase, EC 3.1.2.2
   H2O + stearoyl-CoA ⇌ CoA + H+ + stearate  (mitochondria)
   Genes: ENSCCRG00000000203 or ENSCCRG00000000265 or ENSCCRG00000024829 or ENSCCRG00000040945 or ENSCCRG00000046875
   Evidence: PMID 10092594, 10578051, 16103133, 16940157, 9153233

44. Palmitoyl Coenzyme A Hydrolase, EC 3.1.2.2
   H2O + stearoyl-CoA ⇌ CoA + H+ + stearate  (peroxisome)
   Genes: ENSCCRG00000024829 or ENSCCRG00000030318 or ENSCCRG00000046875
   Evidence: PMID 10092594, 10578051, 16103133, 16940157, 9153233

45. RE0569
   H+ + malonyl-CoA + eicosanoyl-CoA → CO2 + CoA + 3-oxodocosanoyl-CoA  (extracellular)
   Genes: ENSCCRG00000016897 or ENSCCRG00000017755 or ENSCCRG00000020039 or ENSCCRG00000024345 or ENSCCRG00000045841
   Evidence: PMID 10479480

46. RE0572, EC 1.3.1.93
   H+ + NADPH + (2E)-docosenoyl-CoA ⇌ NADP+ + docosanoyl-CoA  (nucleus)
   Genes: ENSCCRG00000033185 or ENSCCRG00000033567
   Evidence: PMID 10479480

47. RE0573, EC 2.3.1.199
   H+ + docosanoyl-CoA + malonyl-CoA → CoA + CO2 + 3-oxotetracosanoyl-CoA  (nucleus)
   Genes: ENSCCRG00000051117 or ENSCCRG00000051794
   Evidence: PMID 10479480

48. Palmitoyl Coenzyme A Hydrolase, EC 3.1.2.2
   eicosanoyl-CoA + H2O ⇌ CoA + H+ + eicosanoate  (mitochondria)
   Genes: ENSCCRG00000000203 or ENSCCRG00000000265 or ENSCCRG00000024829 or ENSCCRG00000040945 or ENSCCRG00000046875
   Evidence: PMID 10092594, 10578051, 16103133, 16940157, 9153233

49. Palmitoyl Coenzyme A Hydrolase, EC 3.1.2.2
   eicosanoyl-CoA + H2O ⇌ CoA + H+ + eicosanoate  (peroxisome)
   Genes: ENSCCRG00000024829 or ENSCCRG00000030318 or ENSCCRG00000046875
   Evidence: PMID 10092594, 10578051, 16103133, 16940157, 9153233

50. Palmitoyl Coenzyme A Hydrolase, EC 3.1.2.2
   docosanoyl-CoA + H2O ⇌ CoA + H+ + behenic acid  (mitochondria)
   Genes: ENSCCRG00000000203 or ENSCCRG00000000265 or ENSCCRG00000024829 or ENSCCRG00000040945 or ENSCCRG00000046875
   Evidence: PMID 10092594, 10578051, 16103133, 16940157, 9153233

51. Palmitoyl Coenzyme A Hydrolase, EC 3.1.2.2
   docosanoyl-CoA + H2O ⇌ CoA + H+ + behenic acid  (peroxisome)
   Genes: ENSCCRG00000024829 or ENSCCRG00000030318 or ENSCCRG00000046875
   Evidence: PMID 10092594, 10578051, 16103133, 16940157, 9153233

52. Palmitoyl Coenzyme A Hydrolase, EC 3.1.2.2
   H2O + tetracosanoyl-CoA ⇌ CoA + H+ + lignocerate  (mitochondria)
   Genes: ENSCCRG00000000203 or ENSCCRG00000000265 or ENSCCRG00000024829 or ENSCCRG00000040945 or ENSCCRG00000046875
   Evidence: PMID 10092594, 10578051, 16103133, 16940157, 9153233

53. Palmitoyl Coenzyme A Hydrolase, EC 3.1.2.2
   H2O + tetracosanoyl-CoA ⇌ CoA + H+ + lignocerate  (peroxisome)
   Genes: ENSCCRG00000024829 or ENSCCRG00000030318 or ENSCCRG00000046875
   Evidence: PMID 10092594, 10578051, 16103133, 16940157, 9153233

54. RE0580, EC 3.1.2.2
   H+ + palmitoyl-CoA + malonyl-CoA → CoA + CO2 + 3-oxooctadecanoyl-CoA  (lysosome)
   Genes: ENSCCRG00000026540
   Evidence: PMID 10479480

55. RE0580, EC 3.1.2.2
   H+ + malonyl-CoA + palmitoyl-CoA → CO2 + CoA + 3-oxooctadecanoyl-CoA  (endoplasmic reticulum)
   Genes: LOC109056897 or ENSCCRG00000007221 or ENSCCRG00000013960 or ENSCCRG00000016135 or ENSCCRG00000020136 or ENSCCRG00000020721 or ENSCCRG00000043218 or ENSCCRG00000044362
   Evidence: PMID 10479480

56. RE0581, EC 2.7.4.9
   H+ + NADPH + 3-oxooctadecanoyl-CoA ⇌ NADP+ + 3-hydroxyoctadecanoyl-CoA  (endoplasmic reticulum)
   Genes: LOC109056897 or ENSCCRG00000007221 or ENSCCRG00000044362
   Evidence: PMID 10479480

57. RE0582, EC 2.7.4.9
   3-hydroxyoctadecanoyl-CoA ⇌ H2O + (2E)-octadecenoyl-CoA  (nucleus)
   Genes: ENSCCRG00000051117 or ENSCCRG00000051794
   Evidence: PMID 10479480

58. RE3241, EC 2.3.1.16
   H+ + malonyl-CoA + palmitoleoyl-CoA → CO2 + CoA + 3-Oxo-Cis-9-Octadecenoyl Coenzyme A  (endoplasmic reticulum)
   Genes: LOC109056897 or ENSCCRG00000007221 or ENSCCRG00000013960 or ENSCCRG00000016135 or ENSCCRG00000020136 or ENSCCRG00000020721 or ENSCCRG00000043218 or ENSCCRG00000044362
   Evidence: PMID 10970790

59. RE3242, EC 4.2.1.17
   H+ + NADPH + 3-Oxo-Cis-9-Octadecenoyl Coenzyme A ⇌ NADP+ + 3(S)-Hydroxy-Cis-9-Octadecenoyl Coenzyme A  (endoplasmic reticulum)
   Genes: LOC109056897 or ENSCCRG00000007221 or ENSCCRG00000044362
   Evidence: PMID 10970790

60. RE3243, EC 4.2.1.17
   3(S)-Hydroxy-Cis-9-Octadecenoyl Coenzyme A ⇌ H2O + Trans,Cis-2,9-Octadecadienoyl Coenzyme A  (endoplasmic reticulum)
   Genes: LOC109056897 or ENSCCRG00000007221 or ENSCCRG00000044362
   Evidence: PMID 10970790, 11567032, 2114179

61. RE3244
   H+ + NADPH + Trans,Cis-2,9-Octadecadienoyl Coenzyme A ⇌ NADP+ + oleoyl-CoA  (endoplasmic reticulum)
   Genes: LOC109056897 or ENSCCRG00000007221 or ENSCCRG00000044362
   Evidence: PMID 10970790

62. RE3224
   H+ + malonyl-CoA + oleoyl-CoA → CO2 + CoA + 3-oxo-11-cis-eicosenoyl-CoA  (endoplasmic reticulum)
   Genes: LOC109056897 or ENSCCRG00000007221 or ENSCCRG00000013960 or ENSCCRG00000016135 or ENSCCRG00000020136 or ENSCCRG00000020721 or ENSCCRG00000043218 or ENSCCRG00000044362
   Evidence: PMID 10970790

63. RE3227
   H+ + NADPH + 3-oxo-11-cis-eicosenoyl-CoA ⇌ NADP+ + 3(S)-hydroxy-11-cis-eicosenoyl-CoA  (endoplasmic reticulum)
   Genes: LOC109056897 or ENSCCRG00000007221 or ENSCCRG00000044362
   Evidence: PMID 10970790

64. RE3228
   3(S)-hydroxy-11-cis-eicosenoyl-CoA ⇌ H2O + trans,cis-2,11-eicosadienoyl-CoA  (endoplasmic reticulum)
   Genes: LOC109056897 or ENSCCRG00000007221 or ENSCCRG00000044362
   Evidence: PMID 10970790

65. RE3229
   H+ + NADPH + trans,cis-2,11-eicosadienoyl-CoA ⇌ (11Z)-eicosenoyl-CoA + NADP+  (endoplasmic reticulum)
   Genes: LOC109056897 or ENSCCRG00000007221 or ENSCCRG00000044362
   Evidence: PMID 10970790

66. RE3225
   (11Z)-eicosenoyl-CoA + H+ + malonyl-CoA → CO2 + CoA + 3-oxo-13cis-docosenoyl-CoA  (endoplasmic reticulum)
   Genes: LOC109056897 or ENSCCRG00000007221 or ENSCCRG00000013960 or ENSCCRG00000016135 or ENSCCRG00000020136 or ENSCCRG00000020721 or ENSCCRG00000043218 or ENSCCRG00000044362
   Evidence: PMID 10970790

67. RE3230
   H+ + NADPH + 3-oxo-13cis-docosenoyl-CoA ⇌ NADP+ + 3(S)-hydroxy-13-cis-docosenoyl-CoA  (endoplasmic reticulum)
   Genes: LOC109056897 or ENSCCRG00000007221 or ENSCCRG00000044362
   Evidence: PMID 10970790

68. RE3231
   3(S)-hydroxy-13-cis-docosenoyl-CoA ⇌ H2O + trans,cis-2,13-docosadienoyl-CoA  (endoplasmic reticulum)
   Genes: LOC109056897 or ENSCCRG00000007221 or ENSCCRG00000044362
   Evidence: PMID 10970790

69. RE3232
   H+ + NADPH + trans,cis-2,13-docosadienoyl-CoA ⇌ (13Z)-docosenoyl-CoA + NADP+  (endoplasmic reticulum)
   Genes: LOC109056897 or ENSCCRG00000007221 or ENSCCRG00000044362
   Evidence: PMID 10970790

70. RE3226
   (13Z)-docosenoyl-CoA + H+ + malonyl-CoA → CO2 + CoA + 3-oxo-cis-15-tetracosaenoyl-CoA  (endoplasmic reticulum)
   Genes: LOC109056897 or ENSCCRG00000007221 or ENSCCRG00000013960 or ENSCCRG00000016135 or ENSCCRG00000020136 or ENSCCRG00000020721 or ENSCCRG00000043218 or ENSCCRG00000044362
   Evidence: PMID 10970790

71. RE3234, EC 1.1.1.35
   H+ + NADPH + 3-oxo-cis-15-tetracosaenoyl-CoA ⇌ NADP+ + 3(S)-hydroxy-cis-15-tetracosaenoyl-CoA  (endoplasmic reticulum)
   Genes: LOC109056897 or ENSCCRG00000007221 or ENSCCRG00000044362
   Evidence: PMID 10970790

72. RE3235, EC 1.1.1.35
   3(S)-hydroxy-cis-15-tetracosaenoyl-CoA ⇌ H2O + trans,cis-2,15-tetracosadienoyl-CoA  (endoplasmic reticulum)
   Genes: LOC109056897 or ENSCCRG00000007221 or ENSCCRG00000044362
   Evidence: PMID 10970790

73. RE3236
   H+ + NADPH + trans,cis-2,15-tetracosadienoyl-CoA ⇌ (15Z)-tetracosenoyl-CoA + NADP+  (endoplasmic reticulum)
   Genes: LOC109056897 or ENSCCRG00000007221 or ENSCCRG00000044362
   Evidence: PMID 10970790

Genes: ENSCCRG00000000203, ENSCCRG00000000265, ENSCCRG00000024020, ENSCCRG00000024829, ENSCCRG00000040945, ENSCCRG00000041323, ENSCCRG00000046875, ENSCCRG00000050521, ENSCCRG00000051608, ENSCCRG00000018531, ENSCCRG00000020997, ENSCCRG00000036559, ENSCCRG00000016257, ENSCCRG00000020515, ENSCCRG00000037925, ENSCCRG00000001451, ENSCCRG00000013039, ENSCCRG00000013160, ENSCCRG00000013903, ENSCCRG00000024656, ENSCCRG00000039221, ENSCCRG00000044685, ENSCCRG00000013960, ENSCCRG00000016135, ENSCCRG00000016578, ENSCCRG00000020136, ENSCCRG00000020721, ENSCCRG00000041705, ENSCCRG00000043218, ENSCCRG00000047177, LOC109078047, ENSCCRG00000048909, ENSCCRG00000030318, ENSCCRG00000016897, ENSCCRG00000017755, ENSCCRG00000020039, ENSCCRG00000024345, ENSCCRG00000045841, ENSCCRG00000033185, ENSCCRG00000033567, ENSCCRG00000051117, ENSCCRG00000051794, ENSCCRG00000026540, LOC109056897, ENSCCRG00000007221, ENSCCRG00000044362